CTP biosynthesis via de novo pathway in Micromonospora globispora

Class: Pyrimidine metabolism. Proteins placed by automatic annotation (unreviewed entries).

Sub-pathway: UDP from UMP (UMPK route)
Step 1 of 1: UMP kinase (EC 2.7.4.22). Genes: pyrH (DLJ46_25535, A0A317JZY0)
  UMP + ATP = UDP + ADP [RHEA:24400]

Sub-pathway: CTP from UDP
Step 2 of 2: CTP synthase (glutamine hydrolyzing) (EC 6.3.4.2). Genes: pyrG (DLJ46_30545, A0A317JS11)
  UTP + L-glutamine + ATP + H2O = CTP + L-glutamate + ADP + phosphate + 2 H(+) [RHEA:26426]
  L-glutamine + H2O = L-glutamate + NH4(+) [RHEA:15889]
  UTP + NH4(+) + ATP = CTP + ADP + phosphate + 2 H(+) [RHEA:16597]
